Organism: Streptococcus acidominimus. Proteins placed by automatic annotation (unreviewed entries).

Member: galactokinase (EC 2.7.1.6). Genes: galK (BU200_10205, A0A1Q8E6Z9)
  alpha-D-galactose + ATP = alpha-D-galactose 1-phosphate + ADP + H(+) [RHEA:13553]
Member: UDP-glucose--hexose-1-phosphate uridylyltransferase (EC 2.7.7.12). Genes: galT (BU200_10200, A0A1Q8E708)
  alpha-D-galactose 1-phosphate + UDP-alpha-D-glucose = alpha-D-glucose 1-phosphate + UDP-alpha-D-galactose [RHEA:13989]
Member: UDP-glucose 4-epimerase (EC 5.1.3.2). Genes: BU200_04665 (A0A1Q8EDR9)
  UDP-alpha-D-glucose = UDP-alpha-D-galactose [RHEA:22168]

Pathway: galactose metabolism (carbohydrate metabolism) in Streptococcus acidominimus.
